CDP-diacylglycerol biosynthesis in Streptomyces griseoluteus

Class: Phospholipid metabolism. Proteins placed by automatic annotation (unreviewed entries).

Sub-pathway: CDP-diacylglycerol from sn-glycerol 3-phosphate
Step 3 of 3: phosphatidate cytidylyltransferase (EC 2.7.7.41). Genes: E5082_04975 (A0A4Z1DTF1)
  a 1,2-diacyl-sn-glycero-3-phosphate + CTP + H(+) = a CDP-1,2-diacyl-sn-glycerol + diphosphate [RHEA:16229]
